Organism: Mustela putorius furo. Proteins placed by automatic annotation (unreviewed entries).

Sub-pathway: D-glucuronate from myo-inositol
Step 1 of 1: inositol oxygenase (EC 1.13.99.1). Genes: G9KAP7
  myo-inositol + O2 = D-glucuronate + H2O + H(+) [RHEA:23696]

Pathway: myo-inositol degradation into D-glucuronate (polyol metabolism) in Mustela putorius furo.
